EMBL GEMs Magnetococcus marinus MC 1: genome-scale metabolic model of Magnetococcus marinus MC 1
Built automatically with CarveMe from the RefSeq genome (Machado et al. 2018, PMID 30192979).

The model has 1387 reactions, 1057 metabolites and 628 genes. Metabolites by compartment: cytosol 784, periplasm 161, extracellular space 112.
The model file names no subsystems; reactions are grouped by the subsystem or pathway that their identifiers have in BiGG, VMH, KEGG or MetaCyc, so a group may be only a fragment of its pathway.

Subsystems (reactions, genes):
- Cofactor and Prosthetic Group Biosynthesis: 123, 98
- Glycerophospholipid metabolism: 121, 17
- Cell Envelope Biosynthesis: 117, 43
- Exchange and demand reactions: 115, 0
- Transport, Inner Membrane: 100, 23
- Nucleotide Salvage Pathway: 79, 45
- Transport, Outer Membrane Porin: 56, 4
- Membrane Lipid Metabolism: 53, 11
- Lipopolysaccharide Biosynthesis / Recycling: 52, 28
- Alternate Carbon Metabolism: 47, 40
- Transport: 40, 26
- Arginine and proline metabolism: 28, 21
- Murein Recycling: 27, 19
- Purine and Pyrimidine Biosynthesis: 22, 22
- Inorganic Ion Transport and Metabolism: 22, 28
- Transport, Outer Membrane: 21, 13
- Tyrosine, Tryptophan, and Phenylalanine Metabolism: 20, 24
- Transport, extracellular: 19, 15
- Glycolysis / Gluconeogenesis: 17, 24
- Valine, leucine, and isoleucine metabolism: 15, 13
- Reactions with no subsystem: 15, 8
- Threonine and Lysine Metabolism: 13, 12
- Murein Biosynthesis: 12, 5
- Oxidative Phosphorylation: 12, 9
- Citric Acid Cycle: 11, 12
- Methionine Metabolism: 11, 11
- Histidine metabolism: 11, 14
- Cysteine Metabolism: 10, 17
- Membrane Metabolism: 10, 1
- Vitamins and Cofactor Biosynthesis: 9, 6
- Pentose phosphate pathway: 9, 10
- Folate Metabolism: 8, 8
- Aromatic Compound degradation: 7, 2
- Pyruvate metabolism: 6, 6
- Energy Metabolism: 6, 9
- Central Metabolism: 6, 9
- Glycine and Serine Metabolism: 6, 7
- Amino acids and related molecules: 5, 3
- Amino Acid Metabolism: 5, 5
- Alanine and Aspartate Metabolism: 5, 10
- Nitrogen metabolism: 5, 14
- NAD Metabolism: 5, 2
- Methylglyoxal Metabolism: 4, 4
- Coenzymes and prosthetic groups: 4, 3
- Glutamate metabolism: 4, 5
- Anaplerotic Reactions: 4, 5
- Nucleotide Metabolism: 3, 3
- Carbohydrates and related molecules: 3, 1
- Polyprenyl Metabolism: 3, 2
- Fatty Acid Metabolism: 3, 0
- Fructose and mannose metabolism: 3, 5
- Glyoxylate Metabolism: 3, 1
- Glycine, serine, alanine, and threonine metabolism: 3, 2
- Nucleotides: 2, 3
- TCA cycle: 2, 4
- Glycerolipid metabolism: 2, 2
- Membrane bioenergetics: 2, 1
- Pyrimidine metabolism: 2, 2
- Folate biosynthesis: 2, 2
- Riboflavin metabolism: 2, 1
- Putative Transporters: 2, 1
- Glyoxylate and dicarboxylate metabolism: 2, 2
- Glutathione metabolism: 2, 2
- Nitrite metabolism: 2, 2
- Glycine, serine and threonine metabolism: 2, 1
- Mannitol Metabolism: 2, 0
- Sulfur metabolism: 2, 0
- Biomass and maintenance functions: 2, 3
- Respiration: 2, 1
- Aromatic Compounds Degradation, B Ketoadipate pathway: 1, 0
- Benzoate degradation: 1, 2
- Aminosugars metabolism: 1, 0
- Fatty Acid Degradation: 1, 1
- Nucleotides and nucleic acids: 1, 0
- Thiamine metabolism: 1, 1
- IMP Biosynthesis: 1, 1
- Redox Metabolism: 1, 1
- beta-Alanine metabolism: 1, 0
- Cellulose Metabolism: 1, 0
- Purine metabolism: 1, 0
- Fatty acid activation: 1, 1
- Fatty acid synthesis: 1, 0
- Other Amino Acid Metabolism: 1, 0
- Butanoate metabolism: 1, 1
- Channel-type facilitator: 1, 4
- Anaplerotic Pathway: 1, 0
- Inositol phosphate metabolism: 1, 0
- 1 2 Propanediol Catabolism: 1, 0
- Nicotinate and nicotinamide metabolism: 1, 1
- Other: 1, 0
- Nitrate Reduction Pathway: 1, 0
- Aromatic Acid Breakdown: 1, 1
- Propanoate metabolism: 1, 1
- Alternate Carbon source: 1, 0
- Pentose and glucuronate interconversions: 1, 0
- Secondary transporters: 1, 0
- Glycogen and sucrose metabolism: 1, 1
- Alanine, aspartate and glutamate metabolism: 1, 0
- Oxidoreduction of electron transfer metabolites: 1, 0
- SUCC transport: 1, 1
- Lipopolysaccharide biosynthesis: 1, 1
- Cofactor and Prosthetic Group Metabolism: 1, 3
- Tryptophan metabolism: 1, 2
- UREA CYCLE: 1, 7
- Transport, ABC system: 1, 5
- Aromatic Compounds Degradation, Toluene Pathway: 1, 0

Biomass reaction Biomass reaction: 0.000215957 10-Formyltetrahydrofolate + 0.497466 L-Alanine + 0.000215957 S-Adenosyl-L-methionine + 0.286451 L-Arginine + 0.233442 L-Asparagine + 0.233442 L-Aspartate + 52.4155 ATP + 0.00504062 Calcium + 0.00504062 Chloride + 0.000557809 Coenzyme A + 9.68419e-05 Co2+ + 0.129292 CTP + 0.000686609 Cu2+ + 0.0886878 L-Cysteine + 0.0253397 DATP + 0.0261638 DCTP + 0.0261638 DGTP + 0.0253397 DTTP + 0.000215957 Flavin adenine dinucleotide oxidized + 0.00650293 Fe2+ + 0.00756142 Fe3+ + 0.254849 L-Glutamine + 0.254849 L-Glutamate + 0.59329 Glycine + 0.208303 GTP + 47.0666 H2O + 0.0917461 L-Histidine + 0.281354 L-Isoleucine + 0.189029 Potassium + 0.436303 L-Leucine + 0.332324 L-Lysine + 0.148832 L-Methionine + 0.00840103 Magnesium + 0.000215957 5,10-Methylenetetrahydrofolate + 0.000669178 Mn2+ + 9.68419e-05 Menaquinol 8 + 0.00177318 Nicotinamide adenine dinucleotide + 0.000432883 Nicotinamide adenine dinucleotide phosphate + 0.179414 L-Phenylalanine + 0.214074 L-Proline + 0.000215957 Pyridoxal 5'-phosphate + 0.000215957 Riboflavin + 0.208977 L-Serine + 0.004201 Sulfate + 0.000215957 5,6,7,8-Tetrahydrofolate + 0.000215957 Thiamine diphosphate + 0.245675 L-Threonine + 0.0550478 L-Tryptophan + 0.133541 L-Tyrosine + 0.0968419 Undecaprenyl-diphospho-N-acetylmuramoyl-(N-acetylglucosamine)-L-ala-D-glu-meso-2,6-diaminopimeloyl-D-ala-D-ala + 0.139553 UTP + 0.409798 L-Valine + 0.000330231 Zinc => 52.2462 ADP + 52.2462 H+ + 52.242 Phosphate + 0.749462 Diphosphate